# RNA processing > ribonuclease activities > RNA-dependent RNase P complex > component RPP30/POP2

Organism: Triticum dicoccoides
Source: MapMan bin assignment (PLAZA 5.0)

Genes assigned to this bin (1):
- TRIDC4BG021690

Identifier: 16.6.3.2
Parent bin: RNA processing > ribonuclease activities > RNA-dependent RNase P complex
